Glycolysis/gluconeogenesis in Bacteroides fragilis ERR2230126
Subsystem of AGORA2 Bacteroides fragilis ERR2230126, a genome-scale metabolic model of Bacteroides fragilis ERR2230126, version 2.01. It holds 24 reactions and 31 genes.

1. Acetyl Coenzyme A Synthetase, EC 6.2.1.1
   Acetate + ATP + CoA -> Acetyl-CoA + AMP + Diphosphate  (cytosol)

2. pyruvate dehydrogenase (dihydrolipoamide) reversible, EC 2.3.1.12
   S-Acetyldihydrolipoamide + CoA <-> Acetyl-CoA + dihydrolipoamide  (cytosol)
   Genes: ERR2230126.contigs.RAST.CDS.3746

3. pyruvate dehydrogenase (dihydrolipoamide dehydrogenase), EC 1.8.1.4
   dihydrolipoamide + NAD+ -> H+ + lipoamide + NADH  (cytosol)
   Genes: ERR2230126.contigs.RAST.CDS.1016 or ERR2230126.contigs.RAST.CDS.3743 or ERR2230126.contigs.RAST.CDS.2682

4. alcohol dehydrogenase (ethanol), EC 1.1.1.1, 1.1.1.71
   Ethanol + NAD+ <-> Acetaldehyde + H+ + NADH  (cytosol)
   Genes: ERR2230126.contigs.RAST.CDS.1678 or ERR2230126.contigs.RAST.CDS.2730

5. Enolase, EC 4.2.1.11
   D-Glycerate 2-phosphate <-> H2O + Phosphoenolpyruvate  (cytosol)
   Genes: ERR2230126.contigs.RAST.CDS.1180

6. Pyruvate Kinase, EC 2.7.1.40
   ADP + H+ + Phosphoenolpyruvate -> ATP + Pyruvate  (cytosol)
   Genes: ERR2230126.contigs.RAST.CDS.336

7. Pyruvate,phosphate dikinase., EC 2.7.9.1
   ATP + phosphate + Pyruvate -> AMP + H+ + Phosphoenolpyruvate + Diphosphate  (cytosol)
   Genes: ERR2230126.contigs.RAST.CDS.1284

8. phosphoenolpyruvate synthase, EC 2.7.9.2
   ATP + H2O + Pyruvate -> AMP + 2 H+ + Phosphoenolpyruvate + phosphate  (cytosol)
   Genes: ERR2230126.contigs.RAST.CDS.4538

9. aldose 1-epimerase (glucose), reversible, EC 5.1.3.3
   beta D-glucose <-> D-glucose  (cytosol)
   Genes: ERR2230126.contigs.RAST.CDS.3778 or ERR2230126.contigs.RAST.CDS.1465 or ERR2230126.contigs.RAST.CDS.504

10. Hexokinase (D-Glucose:ATP), EC 2.7.1.1, 2.7.1.2
   ATP + D-glucose -> ADP + D-Glucose 6-phosphate + H+  (cytosol)
   Genes: ERR2230126.contigs.RAST.CDS.2125 or ERR2230126.contigs.RAST.CDS.3972

11. alpha-D-Glucose 6-phosphate ketol-isomerase, EC 5.3.1.9
   D-Glucose 6-phosphate <-> beta-D-glucose 6-phosphate  (cytosol)
   Genes: ERR2230126.contigs.RAST.CDS.4365

12. beta-D-Glucose 6-phosphate ketol-isomerase, EC 5.3.1.9
   beta-D-glucose 6-phosphate <-> D-Fructose 6-phosphate  (cytosol)
   Genes: ERR2230126.contigs.RAST.CDS.4365

13. Phosphofructokinase, EC 2.7.1.11
   ATP + D-Fructose 6-phosphate -> ADP + D-Fructose 1,6-bisphosphate + H+  (cytosol)
   Genes: ERR2230126.contigs.RAST.CDS.4433 or ERR2230126.contigs.RAST.CDS.2890 or ERR2230126.contigs.RAST.CDS.3070

14. Fructose-Bisphosphate Aldolase, EC 4.1.2.13
   D-Fructose 1,6-bisphosphate <-> Dihydroxyacetone phosphate + Glyceraldehyde 3-phosphate  (cytosol)
   Genes: ERR2230126.contigs.RAST.CDS.4072 or (ERR2230126.contigs.RAST.CDS.1903 or ERR2230126.contigs.RAST.CDS.2894)

15. Triose-Phosphate Isomerase, EC 5.3.1.1
   Dihydroxyacetone phosphate <-> Glyceraldehyde 3-phosphate  (cytosol)
   Genes: ERR2230126.contigs.RAST.CDS.208

16. Glyceraldehyde-3-Phosphate Dehydrogenase, EC 1.2.1.12, 1.2.1.59
   Glyceraldehyde 3-phosphate + NAD+ + phosphate <-> 3-Phospho-D-glyceroyl phosphate + H+ + NADH  (cytosol)
   Genes: ERR2230126.contigs.RAST.CDS.4124

17. Phosphoglycerate Kinase, EC 2.7.2.3
   3-Phospho-D-glycerate + ATP <-> 3-Phospho-D-glyceroyl phosphate + ADP  (cytosol)
   Genes: ERR2230126.contigs.RAST.CDS.704

18. Fructose-Bisphosphatase, EC 3.1.3.11
   D-Fructose 1,6-bisphosphate + H2O -> D-Fructose 6-phosphate + phosphate  (cytosol)
   Genes: ERR2230126.contigs.RAST.CDS.832

19. Glucose-6-Phosphate Isomerase, EC 5.3.1.9
   D-Glucose 6-phosphate <-> D-Fructose 6-phosphate  (cytosol)
   Genes: ERR2230126.contigs.RAST.CDS.4365

20. phosphoglucomutase, EC 5.4.2.2
   beta D-Glucose 1-phosphate <-> beta-D-glucose 6-phosphate  (cytosol)
   Genes: ERR2230126.contigs.RAST.CDS.4363

21. Phosphoglucomutase, EC 5.4.2.2, 5.4.2.5, 5.4.2.8
   D-Glucose 1-phosphate <-> D-Glucose 6-phosphate  (cytosol)

22. ATPD-glucose 6-phosphotransferase, EC 2.7.1.1
   ATP + beta D-glucose -> ADP + beta-D-glucose 6-phosphate + H+  (cytosol)
   Genes: ERR2230126.contigs.RAST.CDS.2125 or ERR2230126.contigs.RAST.CDS.3972

23. Phosphofructokinase, EC 2.7.1.11
   ATP + D-Tagatose 6-phosphate -> ADP + H+ + D-Tagatose 1,6-biphosphate  (cytosol)
   Genes: ERR2230126.contigs.RAST.CDS.4433 or ERR2230126.contigs.RAST.CDS.2890 or ERR2230126.contigs.RAST.CDS.3070

24. Phosphoglycerate Mutase, EC 5.4.2.1, 5.4.2.11, 5.4.2.12
   D-Glycerate 2-phosphate <-> 3-Phospho-D-glycerate  (cytosol)
   Genes: (ERR2230126.contigs.RAST.CDS.1904 or ERR2230126.contigs.RAST.CDS.2893 or ERR2230126.contigs.RAST.CDS.4778) or ERR2230126.contigs.RAST.CDS.3138